Pathway: Cyanoamino acid metabolism - Peribacillus psychrosaccharolyticus
KEGG pathway ppsr00460
Organism: Peribacillus psychrosaccharolyticus (Prokaryotes > Bacteria > Bacilli > Peribacillus)
Genes are placed on KEGG's reference pathway by orthology. The organism may not use every step.
Class: Metabolism > Metabolism of other amino acids

Reactions:
- L-Asparagine => L-Aspartate. L-Asparagine + H2O <=> L-Aspartate + Ammonia (R00485, EC 3.5.1.1). Catalysed by L-asparaginase: I6J18_21540.
- 3-Cyano-L-alanine => gamma-Glutamyl-beta-cyanoalanine. 3-Cyano-L-alanine + L-Glutamate <=> gamma-Glutamyl-beta-cyanoalanine + H2O (R03970, EC 2.3.2.2). Catalysed by gamma-glutamyltranspeptidase / glutathione hydrolase: ggt (I6J18_16195), ggt (I6J18_22170).
- 3-Aminopropiononitrile => gamma-Glutamyl-beta-aminopropiononitrile. 3-Aminopropiononitrile + L-Glutamate <=> gamma-Glutamyl-beta-aminopropiononitrile + H2O (R03971, EC 2.3.2.2). Catalysed by gamma-glutamyltranspeptidase / glutathione hydrolase: ggt.
- Dhurrin => (S)-4-Hydroxymandelonitrile. Dhurrin + H2O <=> (S)-4-Hydroxymandelonitrile + beta-D-Glucose (R10035, EC 3.2.1.21). Catalysed by beta-glucosidase: I6J18_00315; beta-glucosidase: I6J18_11030.
- Glycine <=> L-Serine. 5,10-Methylenetetrahydrofolate + Glycine + H2O <=> Tetrahydrofolate + L-Serine (R00945, EC 2.1.2.1). Catalysed by glycine hydroxymethyltransferase: I6J18_15585.
- Prunasin => Mandelonitrile. Prunasin + H2O <=> Mandelonitrile + D-Glucose (R02558, EC 3.2.1.21). Catalysed by beta-glucosidase: I6J18_00315; beta-glucosidase: I6J18_11030.
- Amygdalin => Prunasin. Prunasin + D-Glucose <=> Amygdalin + H2O (R02985, EC 3.2.1.21). Catalysed by beta-glucosidase: I6J18_00315; beta-glucosidase: I6J18_11030.
- Lotaustralin => (2R)-2-Hydroxy-2-methylbutanenitrile. Lotaustralin + H2O <=> (2R)-2-Hydroxy-2-methylbutanenitrile + beta-D-Glucose (R10039, EC 3.2.1.21). Catalysed by beta-glucosidase: I6J18_00315; beta-glucosidase: I6J18_11030.
- Linamarin => Acetone cyanohydrin. Linamarin + H2O <=> Acetone cyanohydrin + beta-D-Glucose (R10040, EC 3.2.1.21). Catalysed by beta-glucosidase: I6J18_00315; beta-glucosidase: I6J18_11030.
